A KEGG organism pathway
Organism: Acinetobacter wanghuae (Prokaryotes > Bacteria > other Gammaproteobacteria > Acinetobacter)
The steps and any description are KEGG's general ones. This genome's genes are matched to them by orthology.

## Reaction sequence 1
Step 1: Acetyl-CoA <=> Acetyl phosphate. Acetyl-CoA + Orthophosphate <=> CoA + Acetyl phosphate (R00230, EC 2.3.1.8). Catalysed by phosphate acetyltransferase: GFH30_02135.
Step 2: Acetyl phosphate <=> Acetate. ATP + Acetate <=> ADP + Acetyl phosphate (R00315, EC 2.7.2.1). Catalysed by acetate kinase: GFH30_02140.

Name of this pathway: Taurine and hypotaurine metabolism - Acinetobacter wanghuae
KEGG pathway awg00430
Class: Metabolism > Metabolism of other amino acids

## Modules complete in this genome
- Phosphate acetyltransferase-acetate kinase pathway, acetyl-CoA => acetate (M00579)
